phytosterol biosynthesis (plants)

Organism: Prunus persica
Source: PpersicaCyc enzyme list, placed on PMN pathways by enzyme name (computationally predicted pathway/genome database)

Reaction steps:
[epoxysqualene biosynthesis]
1. 2 (2E,6E)-farnesyl diphosphate + NAD(P)H + H+ <=> squalene + 2 diphosphate + NAD(P)+ (EC 2.5.1.21; RXN-13162)
   enzyme: squalene synthase, encoded by Prupe.8G087000
2. squalene + dioxygen + a reduced [NADPH-hemoprotein reductase] => (3S)-2,3-epoxy-2,3-dihydrosqualene + H2O + an oxidized [NADPH-hemoprotein reductase] (EC 1.14.14.17; SQUALENE-MONOOXYGENASE-RXN)
   enzyme: squalene,NADPH:oxygen oxidoreductase (2,3-epoxidizing), encoded by Prupe.1G418100, Prupe.6G216100, Prupe.8G156800, Prupe.8G156700, Prupe.8G156600
3. (3S)-2,3-epoxy-2,3-dihydrosqualene => cycloartenol (EC 5.4.99.8; CYCLOARTENOL-SYNTHASE-RXN)
   enzyme: cycloartenol synthase, encoded by Prupe.3G026100, Prupe.1G063500, Prupe.1G063400
4. S-adenosyl-L-methionine + cycloartenol => H+ + S-adenosyl-L-homocysteine + 24-methylenecycloartanol (EC 2.1.1.41; RXN-4021)
   no enzyme is linked to this step in the database
5. 24-methylenecycloartanol + NADH + dioxygen + H+ => 4α-hydroxymethyl,4β,14α-dimethyl-9β,19-cyclo-5α-ergost-24(24^1)-en-3β-ol + NAD+ + H2O (EC 1.14.13; RXN-11926)
   no enzyme is linked to this step in the database
6. 4α-hydroxymethyl,4β,14α-dimethyl-9β,19-cyclo-5α-ergost-24(24^1)-en-3β-ol + NADH + dioxygen + H+ => 4α-formyl,4β,14α-dimethyl-9β,19-cyclo-5α-ergost-24(24^1)-en-3β-ol + NAD+ + 2 H2O (EC 1.14.13; RXN-11925)
   no enzyme is linked to this step in the database
7. 4α-formyl,4β,14α-dimethyl-9β,19-cyclo-5α-ergost-24(24^1)-en-3β-ol + NADH + dioxygen => 4α-carboxy-4β,14α-dimethyl-9β,19-cyclo-5α-ergost-24(24^1)-en-3β-ol + NAD+ + H2O (EC 1.14.13; RXN-11927)
   no enzyme is linked to this step in the database
8. 4α-carboxy-4β,14α-dimethyl-9β,19-cyclo-5α-ergost-24(24^1)-en-3β-ol + NAD+ => cycloeucalenone + NADH + CO2 (EC 1.1.1.eh; RXN-11928)
   no enzyme is linked to this step in the database
9. cycloeucalenone + NADPH + H+ => cycloeucalenol + NADP+ (EC 1.1.1.270; RXN-11929)
   no enzyme is linked to this step in the database
10. cycloeucalenol => obtusifoliol (EC 5.5.1.9; CYCLOEUCALENOL-CYCLOISOMERASE-RXN)
   enzyme: cycloeucalenol isomerase, encoded by Prupe.5G152900
11. obtusifoliol + 3 dioxygen + 3 reduced [NADPH-hemoprotein reductase] => 4α-methyl-5α-ergosta-8,14,24(28)-trien-3β-ol + formate + 4 H2O + 3 oxidized [NADPH-hemoprotein reductase] + H+ (EC 1.14.14.154; 1.14.13.70-RXN)
   no enzyme is linked to this step in the database
12. 4α-methyl-5α-ergosta-8,14,24(28)-trien-3β-ol + NADPH + H+ => 4α-methyl-5α-ergosta-8,24-dien-3β-ol + NADP+ (EC 1.3.1.70; RXN-4144)
   no enzyme is linked to this step in the database
13. 4α-methyl-5α-ergosta-8,24-dien-3β-ol => 24-methylenelophenol (EC 5.3.3.5; RXN-4161)
   no enzyme is linked to this step in the database
14. S-adenosyl-L-methionine + 24-methylenelophenol => H+ + 24-ethylidenelophenol + S-adenosyl-L-homocysteine (EC 2.1.1.143; 2.1.1.143-RXN)
   enzyme: sterol 24C methyltransferase, encoded by Prupe.1G359200
15. 24-ethylidenelophenol + NADH + dioxygen + H+ => 4α-hydroxymethyl-stigmasta-7,24(24^1)-dien-3β-ol + NAD+ + H2O (EC 1.14.13; RXN-11935)
   no enzyme is linked to this step in the database
16. 4α-hydroxymethyl-stigmasta-7,24(24^1)-dien-3β-ol + NADH + dioxygen + H+ => 4α-formyl-stigmasta-7,24(24^1)-dien-3β-ol + NAD+ + 2 H2O (EC 1.14.13; RXN-11936)
   no enzyme is linked to this step in the database
17. 4α-formyl-stigmasta-7,24(24^1)-dien-3β-ol + NADH + dioxygen => 4α-carboxy-stigmasta-7,24(24^1)-dien-3β-ol + NAD+ + H2O (EC 1.14.13; RXN-11937)
   no enzyme is linked to this step in the database
18. 4α-carboxy-stigmasta-7,24(24^1)-dien-3β-ol + NAD+ => avenastenone + NADH + CO2 (EC 1.1.1.eh; RXN-11938)
   no enzyme is linked to this step in the database
19. avenastenone + NADPH + H+ => avenasterol + NADP+ (EC 1.1.1.270; RXN-11939)
   no enzyme is linked to this step in the database
20. avenasterol + 2 ferrocytochrome b5 + dioxygen + 2 H+ => 5-dehydroavenasterol + 2 ferricytochrome b5 + 2 H2O (EC 1.14.19.20; RXN-4209)
   no enzyme is linked to this step in the database
21. 5-dehydroavenasterol + NADPH + H+ => isofucosterol + NADP+ (EC 1.3.1.21; RXN-4210)
   no enzyme is linked to this step in the database
22. isofucosterol => Δ24-25-sitosterol (RXN-4221)
   no enzyme is linked to this step in the database
23. Δ24-25-sitosterol + H+ + NADPH => sitosterol + NADP+ (RXN-4224)
   no enzyme is linked to this step in the database
24. sitosterol + a reduced [NADPH-hemoprotein reductase] + dioxygen => stigmasterol + an oxidized [NADPH-hemoprotein reductase] + 2 H2O (EC 1.14.19.41; RXN-4243)
   enzyme: C-22 sterol desaturase, encoded by Prupe.4G079400
25. 24-methylenelophenol + dioxygen + NADH + H+ => 4α-hydroxymethyl-ergosta-7,24(24^1)-dien-3β-ol + NAD+ + H2O (EC 1.14.13; RXN-11930)
   no enzyme is linked to this step in the database
   follows step 13
26. 4α-hydroxymethyl-ergosta-7,24(24^1)-dien-3β-ol + dioxygen + NADH + H+ => 4α-formyl-ergosta-7,24(24^1)-dien-3β-ol + NAD+ + 2 H2O (EC 1.14.13; RXN-11931)
   no enzyme is linked to this step in the database
27. 4α-formyl-ergosta-7,24(24^1)-dien-3β-ol + dioxygen + NADH => 4α-carboxy-ergosta-7,24(24^1)-dien-3β-ol + NAD+ + H2O (EC 1.14.13; RXN-11932)
   no enzyme is linked to this step in the database
28. 4α-carboxy-ergosta-7,24(24^1)-dien-3β-ol + NAD+ => episterone + NADH + CO2 (EC 1.1.1.eh; RXN-11933)
   no enzyme is linked to this step in the database
29. episterone + NADPH + H+ => episterol + NADP+ (EC 1.1.1; RXN-11934)
   no enzyme is linked to this step in the database
30. episterol + dioxygen + 2 ferrocytochrome b5 + 2 H+ => ergosta-5,7,24(28)-trien-3β-ol + 2 H2O + 2 ferricytochrome b5 (EC 1.14.19.20; RXN3O-218)
   enzyme: epi-sterol-desaturase, encoded by Prupe.3G144900
31. ergosta-5,7,24(28)-trien-3β-ol + NADPH + H+ => 24-methylenecholesterol + NADP+ (EC 1.3.1.21; RXN-707)
   no enzyme is linked to this step in the database
32. 24-methylenecholesterol => 24-methyldesmosterol (RXN-4222)
   no enzyme is linked to this step in the database
33. 24-methyldesmosterol + a reduced two electron carrier => 24-epi-campesterol + an oxidized electron carrier (EC 1.3; RXN-8353)
   no enzyme is linked to this step in the database
34. 24-epi-campesterol + NADPH + H+ + dioxygen => brassicasterol + NADP+ + 2 H2O (EC 1.14.19.41; RXN-8352)
   no enzyme is linked to this step in the database
35. H+ + 24-methyldesmosterol + NADPH => campesterol + NADP+ (EC 1.3; RXN-708)
   no enzyme is linked to this step in the database
   follows step 32
36. campesterol + NADP+ => H+ + crinosterol + NADPH (EC 1.3.1; RXN-4242)
   no enzyme is linked to this step in the database

Genes (13): Prupe.8G087000, Prupe.1G418100, Prupe.6G216100, Prupe.8G156800, Prupe.8G156700, Prupe.8G156600, Prupe.3G026100, Prupe.1G063500, Prupe.1G063400, Prupe.5G152900, Prupe.1G359200, Prupe.4G079400, Prupe.3G144900

Identifier: PWY-2541
Pathway class: Triterpenoid Biosynthesis; Sterol Biosynthesis
Sub-pathways: epoxysqualene biosynthesis
Linked pathways: (2E,6E)-farnesyl diphosphate -> trans, trans-farnesyl diphosphate biosynthesis; campesterol -> brassinosteroid biosynthesis II -> brassinosteroid biosynthesis I
Evidence in the reference record: experimental
References: PMID 15377227, 9927639, 15078327, 10356290, 12215500, 11319028, 12100483

Summary (from the reference record of this pathway):
General Background Sterols are isoprenoid-derived molecules that have essential functions in eukaryotes in general, and in higher plants in particular. In vertebrates cholesterol is by far the major sterol, whereas a mixture of various sterols is present in higher plants: sitosterol (usually predominant), stigmasterol, campesterol, isofucosterol, brassicasterol and cholesterol. Sterols are present in three forms: free sterols (the major form with a free 3β-hydroxyl), steryl esters and steryl glucosides. Free sterols are integral components of the membrane lipid bilayer and thus interact with some molecular species of phosphoglycero(sphingo) lipids. The extent of this interaction plays a functional role in the regulation of membrane fluidity and permeability. Sterols have also been shown to play important roles in embryonic development of vertebrates and the formation of membrane microdomains (rafts), which may constitute signaling centers for multiple pathways [PMID 11278759]. Finally, sterols are precursors of compounds with a high physiological activity such as brassinosteroids, an important class of plant hormones involved in growth and development [PMID 8602526], ecdysteroids in invertebrates [PMID 7791536] and plants, and antheridiol and oogoniols, sexual pheromones of aquatic fungi belonging to the saprolegniale class [PMID 1913877]. In plants: The sterol biosynthesis pathway is essentially linear until reaching 24-methylene lophenol, with a bifurcation downstream of this compound that results in two main pathways leading to 24-methyl- and 24-ethyl-sterols. The simplicity of this pathway is essentially due to i) the relatively high substrate specificity of most enzymes from the postsqualene segment of the biosynthetic chain and ii) to the channeling of substrates/products through microdomains of the endoplasmic reticulum [PMID 15377227]. A number of minor sterols have been detected suggesting that in addition to the main sterol biosynthesis pathway depicted here a number of side pathways exist. Those compounds remain largely undetected until sterol biosynthesis inhibitors are used or genes encoding various enzymes of the biosynthesis pathways are mutated. Our knowledge of the sterol biosynthesis pathway in plants results largely from the study of Arabidopsis thaliana mutants and through detecting the accumulated intermediates and/or functional complementation of the mutant phenotypes with wild type genes. Key Notes on the Enzymes: i) Of the many enzymes involved in the sterol biosynthesis pathway, very few have been purified to homogeneity. Nonetheless many genes encoding those proteins have been cloned in Arabidopsis and have been expressed in heterologous systems where the substrate specificity of the corresponding enzymes has been assessed (see individual comments on particular enzymes). ii) One of the major rate-limiting steps of this pathway is the C-24 methylation of cycloartenol catalyzed by sterol methyltransferases 1 (SMT1). iii) The obtusifoliol 14α-demethylase OBT14DM (CYP51) from Zea mays (corn) has been described as a major potential herbicide target.
